Organism: Homo sapiens
Evidence: text mining, prediction, high-throughput screens or automatic expansion of pathway diagrams; not curated as such by hand

Text-mined or predicted regulation:
- Transcription factors without a cited paper, each regulates transcription of [this gene product]: CBX2, PAX8, PCGF2, ZHX2 [ReMap, DoRothEA confidence D]; CEBPA, CTCF, E2F1, EGR1, ESR1, FOXA1, GATA2, HNF4A, STAT1, TFAP2C [PAZAR, DoRothEA confidence D]; TAL1 [HOCOMOCO, PAZAR, DoRothEA confidence C]

Target: CCNJL
Identifier: Q8IV13
Protein name: Cyclin-J-like protein